# Arginine biosynthesis - Megasphaera stantonii
KEGG pathway meg00220
Organism: Megasphaera stantonii (Prokaryotes > Bacteria > other Bacillota > Megasphaera)
Projected from a reference pathway through KEGG orthologs, so not all of it need apply to this organism.
Class: Metabolism > Amino acid metabolism

[Ornithine biosynthesis, glutamate => ornithine (module M00028, complete in this genome)]
1. L-Glutamate => N-Acetyl-L-glutamate. Acetyl-CoA + L-Glutamate <=> CoA + N-Acetyl-L-glutamate (R00259, EC 2.3.1.1). Catalysed by glutamate N-acetyltransferase / amino-acid N-acetyltransferase: DKB62_05555.
2. N-Acetyl-L-glutamate => N-Acetyl-L-glutamate 5-phosphate. ATP + N-Acetyl-L-glutamate <=> ADP + N-Acetyl-L-glutamate 5-phosphate (R02649, EC 2.7.2.8). Catalysed by acetylglutamate kinase: argB (DKB62_05550).
3. N-Acetyl-L-glutamate 5-phosphate => N-Acetyl-L-glutamate 5-semialdehyde. N-Acetyl-L-glutamate 5-semialdehyde + Orthophosphate + NADP+ <=> N-Acetyl-L-glutamate 5-phosphate + NADPH + H+ (R03443, EC 1.2.1.38). Catalysed by N-acetyl-gamma-glutamyl-phosphate reductase: argC (DKB62_05560).
4. N-Acetyl-L-glutamate 5-semialdehyde => N-Acetylornithine. N-Acetylornithine + 2-Oxoglutarate <=> N-Acetyl-L-glutamate 5-semialdehyde + L-Glutamate (R02283, EC 2.6.1.11). Catalysed by acetylornithine/N-succinyldiaminopimelate aminotransferase: DKB62_05545.
5. N-Acetylornithine <=> L-Ornithine. N-Acetylornithine + L-Glutamate <=> L-Ornithine + N-Acetyl-L-glutamate (R02282, EC 2.3.1.35). Catalysed by glutamate N-acetyltransferase / amino-acid N-acetyltransferase: DKB62_05555.

[Arginine biosynthesis, ornithine => arginine (module M00844, complete in this genome)]
1. Carbamoyl phosphate + L-Ornithine => L-Citrulline. Carbamoyl phosphate + L-Ornithine <=> Orthophosphate + L-Citrulline (R01398, EC 2.1.3.3). Catalysed by ornithine carbamoyltransferase: DKB62_10970.
2. L-Citrulline + L-Aspartate => N-(L-Arginino)succinate. ATP + L-Citrulline + L-Aspartate <=> AMP + Diphosphate + N-(L-Arginino)succinate (R01954, EC 6.3.4.5). Catalysed by argininosuccinate synthase: DKB62_04280.
3. N-(L-Arginino)succinate => L-Arginine + Fumarate. N-(L-Arginino)succinate <=> Fumarate + L-Arginine (R01086, EC 4.3.2.1). Catalysed by argininosuccinate lyase: argH (DKB62_04275).

[Ornithine-ammonia cycle (module M00978, partly present)]
1. Ammonia => L-Glutamine. ATP + L-Glutamate + Ammonia <=> ADP + Orthophosphate + L-Glutamine (R00253, EC 6.3.1.2). Catalysed by glutamine synthetase: DKB62_01850.
2. L-Glutamine => Carbamoyl phosphate. 2 ATP + L-Glutamine + HCO3- + H2O <=> 2 ADP + Orthophosphate + L-Glutamate + Carbamoyl phosphate (R00575, EC 6.3.5.5). Catalysed by carbamoyl-phosphate synthase large subunit: DKB62_05565; carbamoyl-phosphate synthase small subunit: DKB62_05570.
3. Carbamoyl phosphate => L-Citrulline. Reaction R01398 (DKB62_10970), as in step 1 of module M00844.
4. L-Citrulline => N-(L-Arginino)succinate. Reaction R01954 (DKB62_04280), as in step 2 of module M00844.
5. N-(L-Arginino)succinate => L-Arginine. Reaction R01086 (argH), as in step 3 of module M00844.
6. L-Arginine => CO2 + Ammonia. Reaction R13308. No gene is listed for this step.

[Further reactions]
* L-Glutamate <=> Ammonia. L-Glutamate + NADP+ + H2O <=> 2-Oxoglutarate + Ammonia + NADPH + H+ (R00248, EC 1.4.1.4). Catalysed by glutamate dehydrogenase (NADP+): DKB62_03980.
* L-Glutamine => Ammonia. L-Glutamine + H2O <=> L-Glutamate + Ammonia (R00256, EC 6.3.5.5). Catalysed by carbamoyl-phosphate synthase large subunit: DKB62_05565; carbamoyl-phosphate synthase small subunit: DKB62_05570.
* 2-Oxoglutarate => L-Glutamate. L-Aspartate + 2-Oxoglutarate <=> Oxaloacetate + L-Glutamate (R00355, EC 2.6.1.1). Catalysed by aspartate aminotransferase: DKB62_10370.

[Modules complete in this genome]
* Ornithine biosynthesis, glutamate => ornithine (M00028)
* Arginine biosynthesis, ornithine => arginine (M00844)
